Organism: Oropetium thomaeum
Source: MapMan bin assignment (PLAZA 5.0)

Genes assigned to this bin (1):
- Ot_Chr3_g18602

MapMan bin: Cell cycle organisation > germline development > embryogenesis > regulatory factor (GCD1)
Identifier: 13.7.4.3
Parent bin: Cell cycle organisation > germline development > embryogenesis
